Organism: Cyanidioschyzon merolae
Source: MapMan bin assignment (Mercator4 X4, Ensembl Plants 39)

Genes assigned to this bin (1):
- CYME_CML249C (probable 8-oxoguanine-DNA-glycosylase)

MapMan bin: DNA damage response > DNA repair mechanisms > base excision repair (BER) > oxoguanine DNA glycosylase (OGG1)
Identifier: 14.5.2.2
Parent bin: DNA damage response > DNA repair mechanisms > base excision repair (BER)
